IMP biosynthesis via salvage pathway in Tissierella creatinophila DSM 6911

Class: Purine metabolism. Proteins placed by automatic annotation (unreviewed entries).

Sub-pathway: IMP from hypoxanthine
Step 1 of 1: hypoxanthine phosphoribosyltransferase (EC 2.4.2.8). Genes: hpt_2 (TICRE_15720, A0A1U7M555), hpt_1 (TICRE_09700, A0A1U7M6T6)
  GMP + diphosphate = guanine + 5-phospho-alpha-D-ribose 1-diphosphate [RHEA:25424]
  IMP + diphosphate = hypoxanthine + 5-phospho-alpha-D-ribose 1-diphosphate [RHEA:17973]
